One subsystem of Gut microbiome atlas model msp_1278, a genome-scale metabolic model of unclassified Mediterranea (metagenomic species pangenome msp_1278): 3 reactions.
The model file names no subsystems; reactions are grouped by the subsystem or pathway that their identifiers have in BiGG, VMH, KEGG or MetaCyc, so a group may be only a fragment of its pathway.

reaction | equation | compartment | EC | gene rule | PMID
rxn07804 | 2 NADPH + 2 H+ + Trinitrotoluene => H2O + 2 NADP + 4-Hydroxylamino-2,6-dinitrotoluene | cytosol | 1.-.-.- | - | -
rxn07807 | 2 NADH + 2 H+ + Trinitrotoluene => H2O + 2 NAD + 4-Hydroxylamino-2,6-dinitrotoluene | cytosol | 1.-.-.- | - | -
rxn07832 | 2 NADH + 2 H+ + Trinitrotoluene <=> H2O + 2 NAD + 2-Hydroxylamino-4,6-dinitrotoluene | cytosol | 1.-.-.- | - | -

Subsystem: Nitrotoluene degradation